MapMan bin: RNA processing > organelle machinery > ribonuclease activities > endoribonuclease (RNC3/4)
Species: Hordeum vulgare
Database: MapMan bin assignment (PLAZA 5.0)
Identifier: 16.11.1.8
Parent bin: RNA processing > organelle machinery > ribonuclease activities

Genes assigned to this bin (1):
- Horvu_MOREX_3H01G117900
